Tyrosine metabolism - Klebsiella planticola
KEGG pathway rpln00350
Organism: Klebsiella planticola (Prokaryotes > Bacteria > Enterobacteria > Klebsiella)
Derived from the reference map by orthology, which does not show that the pathway is active here.
Class: Metabolism > Amino acid metabolism

## Homoprotocatechuate degradation, homoprotocatechuate => 2-oxohept-3-enedioate (module M00533, complete in this genome)
(1) 3,4-Dihydroxyphenylacetate <=> 2-Hydroxy-5-carboxymethylmuconate semialdehyde. 3,4-Dihydroxyphenylacetate + Oxygen <=> 2-Hydroxy-5-carboxymethylmuconate semialdehyde (R03303, EC 1.13.11.15). Catalysed by 3,4-dihydroxyphenylacetate 2,3-dioxygenase: B1209_23495.
(2) 2-Hydroxy-5-carboxymethylmuconate semialdehyde <=> 5-Carboxymethyl-2-hydroxymuconate. 2-Hydroxy-5-carboxymethylmuconate semialdehyde + NAD+ + H2O <=> 5-Carboxymethyl-2-hydroxymuconate + NADH + H+ (R04418, EC 1.2.1.60). Catalysed by 5-carboxymethyl-2-hydroxymuconic-semialdehyde dehydrogenase: B1209_23490.
(3) 5-Carboxymethyl-2-hydroxymuconate <=> 5-Carboxy-2-oxohept-3-enedioate (R04379, EC 5.3.3.10). Catalysed by 5-carboxymethyl-2-hydroxymuconate isomerase: B1209_23500.
(4) 5-Carboxy-2-oxohept-3-enedioate => 2-Hydroxyhepta-2,4-dienedioate. 5-Carboxy-2-oxohept-3-enedioate <=> 2-Hydroxyhepta-2,4-dienedioate + CO2 (R04380, EC 4.1.1.68). Catalysed by 5-oxopent-3-ene-1,2,5-tricarboxylate decarboxylase / 2-hydroxyhepta-2,4-diene-1,7-dioate isomerase: B1209_23480, B1209_23485.
(5) 2-Hydroxyhepta-2,4-dienedioate <=> 2-Oxohept-3-enedioate. 2-Oxohept-3-enedioate <=> 2-Hydroxyhepta-2,4-dienedioate (R04134, EC 5.3.3.-). Catalysed by 5-oxopent-3-ene-1,2,5-tricarboxylate decarboxylase / 2-hydroxyhepta-2,4-diene-1,7-dioate isomerase: B1209_23480, B1209_23485.

## Further reactions
  L-Tyrosine <=> 3-(4-Hydroxyphenyl)pyruvate. L-Tyrosine + 2-Oxoglutarate <=> 3-(4-Hydroxyphenyl)pyruvate + L-Glutamate (R00734, EC 2.6.1.1, 2.6.1.57, 2.6.1.9). Catalysed by aspartate aminotransferase: B1209_08715; aspartate aminotransferase: B1209_17920; histidinol-phosphate aminotransferase: B1209_08435; aromatic-amino-acid transaminase: B1209_20370, B1209_25335.
  Tyramine => 4-Hydroxyphenylacetaldehyde. Tyramine + H2O + Oxygen <=> 4-Hydroxyphenylacetaldehyde + Ammonia + Hydrogen peroxide (R02382, EC 1.4.3.21). Catalysed by primary-amine oxidase: tynA (B1209_14680).
  4-Hydroxyphenylacetate => 3,4-Dihydroxyphenylacetate. 4-Hydroxyphenylacetate + Oxygen + NADH + H+ <=> 3,4-Dihydroxyphenylacetate + NAD+ + H2O (R02698, EC 1.14.14.9). Catalysed by 4-hydroxyphenylacetate 3-monooxygenase: B1209_23525; flavin reductase (NADH): B1209_23530.
  2-Hydroxyhepta-2,4-dienedioate => 2,4-Dihydroxyhept-2-enedioate. 2-Hydroxyhepta-2,4-dienedioate + H2O <=> 2,4-Dihydroxyhept-2-enedioate (R06897, EC 4.2.1.-). Catalysed by 2-oxo-hept-3-ene-1,7-dioate hydratase: B1209_23505.
  2,4-Dihydroxyhept-2-enedioate => Succinate semialdehyde. Succinate semialdehyde + Pyruvate <=> 2,4-Dihydroxyhept-2-enedioate (R01647, EC 4.1.2.52). Catalysed by 4-hydroxy-2-oxoheptanedioate aldolase: B1209_19225, B1209_23510.
  Succinate semialdehyde => Succinate. Succinate semialdehyde + NAD+ + H2O <=> Succinate + NADH + H+ (R00713, EC 1.2.1.16). Catalysed by succinate-semialdehyde dehydrogenase / glutarate-semialdehyde dehydrogenase: B1209_19230, B1209_21850, B1209_23570.
  Succinate semialdehyde => Succinate. Succinate semialdehyde + NADP+ + H2O <=> Succinate + NADPH + H+ (R00714, EC 1.2.1.16, 1.2.1.79). Catalysed by succinate-semialdehyde dehydrogenase / glutarate-semialdehyde dehydrogenase: B1209_19230, B1209_21850, B1209_23570.
  2-Oxohept-3-enedioate => 2,4-Dihydroxyhept-2-enedioate. 2-Oxohept-3-enedioate + H2O <=> 2,4-Dihydroxyhept-2-enedioate (R04132, EC 4.2.1.-). Catalysed by 2-oxo-hept-3-ene-1,7-dioate hydratase: B1209_23505.
  Dopamine => 3,4-Dihydroxyphenylacetaldehyde. Dopamine + H2O + Oxygen <=> 3,4-Dihydroxyphenylacetaldehyde + Ammonia + Hydrogen peroxide (R04300, EC 1.4.3.21). Catalysed by primary-amine oxidase: tynA.
  3-Hydroxyphenylacetate => 3,4-Dihydroxyphenylacetate. 3-Hydroxyphenylacetate + Oxygen + NADH + H+ <=> 3,4-Dihydroxyphenylacetate + NAD+ + H2O (R03299, EC 1.14.14.9). Catalysed by 4-hydroxyphenylacetate 3-monooxygenase: B1209_23525; flavin reductase (NADH): B1209_23530.
  (R)-3-(4-Hydroxyphenyl)lactate <=> 3-(4-Hydroxyphenyl)pyruvate. (R)-3-(4-Hydroxyphenyl)lactate + NAD+ <=> 3-(4-Hydroxyphenyl)pyruvate + NADH + H+ (R03337, EC 1.1.1.237). Catalysed by hydroxycarboxylate dehydrogenase B: B1209_11075.
  (R)-3-(4-Hydroxyphenyl)lactate <=> 3-(4-Hydroxyphenyl)pyruvate. (R)-3-(4-Hydroxyphenyl)lactate + NADP+ <=> 3-(4-Hydroxyphenyl)pyruvate + NADPH + H+ (R03339, EC 1.1.1.237). Catalysed by hydroxycarboxylate dehydrogenase B: B1209_11075.
  3,4-Dihydroxyphenylethyleneglycol <=> 3,4-Dihydroxymandelaldehyde. 3,4-Dihydroxyphenylethyleneglycol + NAD+ <=> 3,4-Dihydroxymandelaldehyde + NADH + H+ (R04880, EC 1.1.1.1). Catalysed by S-(hydroxymethyl)glutathione dehydrogenase / alcohol dehydrogenase: B1209_14435; acetaldehyde dehydrogenase / alcohol dehydrogenase: B1209_10595; alcohol dehydrogenase, propanol-preferring: B1209_13775; alcohol dehydrogenase: B1209_26495.

## Modules complete in this genome
  Homoprotocatechuate degradation, homoprotocatechuate => 2-oxohept-3-enedioate (M00533)
